# ABC transporters - Eikenella exigua
KEGG pathway eex02010
Organism: Eikenella exigua (Prokaryotes > Bacteria > Betaproteobacteria > Eikenella)
Genes are placed on KEGG's reference pathway by orthology. The organism may not use every step.
Class: Environmental Information Processing > Membrane transport

[Interactions and regulation (reference wiring, genes placed by orthology)]
  Key: -> activation, -| inhibition, => induced expression, =| repressed expression, --- binding, -+- dissociation, ..> indirect effect, -/- lost interaction, ... state change.
  Lipoprotein is linked to the complex of lolD + EZJ17_07355 [lolC_E_F] (relation type not given)
  Putrescine is linked to the complex of EZJ17_08140 [potI] + potA + EZJ17_01935 [potF] + EZJ17_08135 [potH] (relation type not given)
  Lipopolysaccharide is linked to the complex of lptB + lptG + lptF (relation type not given)
  Betaine/Choline/L-Proline is linked to the complex of EZJ17_01045 [opuA] + EZJ17_01060 [opuC] (relation type not given)
  D-Methionine is linked to the complex of EZJ17_01805 [metN] + EZJ17_01800 [metI] + EZJ17_01795 [metQ] (relation type not given)
  Phospholipid is linked to the complex of EZJ17_07950 [mlaF] + mlaE + EZJ17_07965 [mlaC] + mlaD + EZJ17_07970 [mlaB] (relation type not given)
  Fe2+/Manganese is linked to the complex of EZJ17_04850 [sitB] + EZJ17_04840 [sitD] + EZJ17_04845 [sitC] + EZJ17_04855 [sitA] (relation type not given)

[Genes]
  EZJ17_01935: polyamine ABC transporter substrate-binding protein [K11073]
  EZJ17_08140: ABC transporter permease subunit [K11074]
  EZJ17_08135: ABC transporter permease subunit [K11075]
  potA (EZJ17_08130): polyamine ABC transporter ATP-binding protein [K11076; EC 7.6.2.16]
  EZJ17_01060: ABC transporter permease/substrate-binding protein [K05845]
  EZJ17_01045: ABC transporter ATP-binding protein [K05847; EC 7.6.2.9]
  EZJ17_07965: ABC transporter substrate-binding protein [K07323]
  mlaD (EZJ17_07960): outer membrane lipid asymmetry maintenance protein MlaD [K02067]
  mlaE (EZJ17_07955): lipid asymmetry maintenance ABC transporter permease subunit MlaE [K02066]
  EZJ17_07970: STAS domain-containing protein [K07122]
  EZJ17_07950: ABC transporter ATP-binding protein [K02065]
  EZJ17_01795: hypothetical protein [K02073]
  EZJ17_01800: ABC transporter permease [K02072]
  EZJ17_01805: methionine ABC transporter ATP-binding protein [K02071]
  EZJ17_04855: metal ABC transporter substrate-binding protein [K11604]
  EZJ17_04845: metal ABC transporter permease [K11605]
  EZJ17_04840: metal ABC transporter permease [K11606]
  EZJ17_04850: ATP-binding cassette domain-containing protein [K11607]
  EZJ17_07355: lipoprotein-releasing ABC transporter permease subunit [K09808]
  lolD (EZJ17_07350): lipoprotein-releasing ABC transporter ATP-binding protein LolD [K09810; EC 7.6.2.-]
  lptF (EZJ17_00335): LPS export ABC transporter permease LptF [K07091]
  lptG (EZJ17_00340): LPS export ABC transporter permease LptG [K11720]
  lptB (EZJ17_09180): LPS export ABC transporter ATP-binding protein [K06861; EC 7.5.2.5]
  EZJ17_00235: FtsX-like permease family protein [K09811]
  EZJ17_00230: cell division ATP-binding protein FtsE [K09812]
  msbA (EZJ17_04655): lipid [K11085; EC 7.5.2.6]
  EZJ17_09935: ABC transporter ATP-binding protein [K18893]
  macB (EZJ17_08770): MacB family efflux pump subunit [K05685; EC 7.6.2.-]
  EZJ17_04675: ABC transporter ATP-binding protein/permease [K02471]
